Protein glycosylation in Ostreococcus lucimarinus CCE9901

Class: Protein modification. Proteins placed by automatic annotation (unreviewed entries).

Member: UDP-N-acetylglucosamine--dolichyl-phosphate N-acetylglucosaminephosphotransferase (EC 2.7.8.15). Genes: OSTLU_17763 (A4S690)
  a di-trans,poly-cis-dolichyl phosphate + UDP-N-acetyl-alpha-D-glucosamine = an N-acetyl-alpha-D-glucosaminyl-diphospho-di-trans,poly-cis-dolichol + UMP [RHEA:13289]
Member: dolichyl-phosphate beta-D-mannosyltransferase (EC 2.4.1.83). Genes: OSTLU_32856 (A4S0T4)
  a di-trans,poly-cis-dolichyl phosphate + GDP-alpha-D-mannose = a di-trans,poly-cis-dolichyl beta-D-mannosyl phosphate + GDP [RHEA:21184]
Member: dolichyl-diphosphooligosaccharide--protein glycotransferase (EC 2.4.99.18). Genes: OSTLU_49512 (A4RXM8)
  a di-trans,poly-cis-dolichyl diphosphooligosaccharide + L-asparaginyl-[protein] = N(4)-(oligosaccharide-(1->4)-N-acetyl-beta-D-glucosaminyl-(1->4)-N-acetyl-beta-D-glucosaminyl)-L-asparaginyl-[protein] + a di-trans,poly-cis-dolichyl diphosphate + H(+) [RHEA:22980]
Member: GDP-Man:Man1GlcNAc2-PP-dolichol alpha-1,3-mannosyltransferase (EC 2.4.1.132); GDP-Man:Man2GlcNAc2-PP-dolichol alpha-1,6-mannosyltransferase (EC 2.4.1.257). Genes: Alg2 (OSTLU_119517, A4RSZ9)
  a beta-D-Man-(1->4)-beta-D-GlcNAc-(1->4)-alpha-D-GlcNAc-diphospho-di-trans,poly-cis-dolichol + GDP-alpha-D-mannose = an alpha-D-Man-(1->3)-beta-D-Man-(1->4)-beta-D-GlcNAc-(1->4)-alpha-D-GlcNAc-diphospho-di-trans,poly-cis-dolichol + GDP + H(+) [RHEA:29515]
  an alpha-D-Man-(1->3)-beta-D-Man-(1->4)-beta-D-GlcNAc-(1->4)-alpha-D-GlcNAc-diphospho-di-trans,poly-cis-dolichol + GDP-alpha-D-mannose = an alpha-D-Man-(1->3)-[alpha-D-Man-(1->6)]-beta-D-Man-(1->4)-beta-D-GlcNAc-(1->4)-alpha-D-GlcNAc-diphospho-di-trans,poly-cis-dolichol + GDP + H(+) [RHEA:29519]
Member: GDP-Man:Man3GlcNAc2-PP-dolichol alpha-1,2-mannosyltransferase (EC 2.4.1.131). Genes: OSTLU_35087 (A4S245)
  an alpha-D-Man-(1->3)-[alpha-D-Man-(1->6)]-beta-D-Man-(1->4)-beta-D-GlcNAc-(1->4)-alpha-D-GlcNAc-diphospho-di-trans,poly-cis-dolichol + 2 GDP-alpha-D-mannose = an alpha-D-Man-(1->2)-alpha-D-Man-(1->2)-alpha-D-Man-(1->3)-[alpha-D-Man-(1->6)]-beta-D-Man-(1->4)-beta-D-GlcNAc-(1->4)-alpha-D-GlcNAc-diphospho-di-trans,poly-cis-dolichol + 2 GDP + 2 H(+) [RHEA:29523]
Member: dolichyl-P-Man:Man7GlcNAc2-PP-dolichol alpha-1,6-mannosyltransferase (EC 2.4.1.260). Genes: OSTLU_43663 (A4SBD1)
  an alpha-D-Man-(1->2)-alpha-D-Man-(1->2)-alpha-D-Man-(1->3)-[alpha-D-Man-(1->2)-alpha-D-Man-(1->3)-alpha-D-Man-(1->6)]-beta-D-Man-(1->4)-beta-D-GlcNAc-(1->4)-alpha-D-GlcNAc-diphospho-di-trans,poly-cis-dolichol + a di-trans,poly-cis-dolichyl beta-D-mannosyl phosphate = an alpha-D-Man-(1->2)-alpha-D-Man-(1->2)-alpha-D-Man-(1->3)-[alpha-D-Man-(1->2)-alpha-D-Man-(1->3)-[alpha-D-Man-(1->6)]-alpha-D-Man-(1->6)]-beta-D-Man-(1->4)-beta-D-GlcNAc-(1->4)-alpha-D-GlcNAc-diphospho-di-trans,poly-cis-dolichol + a di-trans,poly-cis-dolichyl phosphate + H(+) [RHEA:29535]
Member: ditrans,polycis-polyprenyl diphosphate synthase [(2E,6E)-farnesyl diphosphate specific] (EC 2.5.1.87). Genes: OSTLU_30370 (A4RTS8)
  n isopentenyl diphosphate + (2E,6E)-farnesyl diphosphate = a di-trans,poly-cis-polyprenyl diphosphate + n diphosphate [RHEA:53008]
Other members. Genes: OSTLU_49335 (A4RVM2), OSTLU_93448 (A4S4P4), OSTLU_26674 (A4S587), OSTLU_863 (A4S613), OSTLU_27069 (A4S6C5)
